EMBL GEMs Borrelia coriaceae Co53: Butanoate metabolism
Organism: Borrelia coriaceae Co53
3 reactions and 1 gene.
The model file names no subsystems; reactions are grouped by the subsystem or pathway that their identifiers have in BiGG, VMH, KEGG or MetaCyc, so a group may be only a fragment of its pathway.

- ATP + Butyrate (n-C4:0) → ADP + Butanoyl phosphate in the cytosol. Butyrate kinase (EC 2.7.2.7), no gene assigned.
- Butanoyl-CoA + Phosphate ⇌ CoA + Butanoyl phosphate in the cytosol. Phosphate butyryltransferase (EC 2.3.1.19), encoded by WP_081725055.1.
- CO2 + H2O ⇌ H+ + Bicarbonate in the cytosol. HCO3 equilibration reaction (EC 4.2.1.1), spontaneous (no gene).